# Biosynthesis of various plant secondary metabolites - Methanobacterium lacus
KEGG pathway mel00999
Organism: Methanobacterium lacus (Prokaryotes > Archaea > Methanobacteriota > Methanobacterium)
Genes are placed on KEGG's reference pathway by orthology. The organism may not use every step.
Class: Metabolism > Biosynthesis of other secondary metabolites

Reactions:
* L-Methionine => S-Adenosyl-L-methionine. Orthophosphate + Diphosphate + S-Adenosyl-L-methionine <=> ATP + L-Methionine + H2O (R00177, EC 2.5.1.6). Catalysed by S-adenosylmethionine synthetase: Metbo_0155.
* 3-Dehydroshikimate => 3,5-Dehydroshikimate. 3-Dehydroshikimate + NADP+ <=> 3,5-Dehydroshikimate + NADPH + H+ (R12885, EC 1.1.1.25). Catalysed by shikimate dehydrogenase: Metbo_0624.
